A KEGG organism pathway
Organism: Stakelama saccharophila (Prokaryotes > Bacteria > Alphaproteobacteria > Stakelama)
Genes are placed on KEGG's reference pathway by orthology. The organism may not use every step.
Only part of this genome's gene assignments is listed here.

[Reaction sequence 1]
Step 1: Pyruvate + Thiamin diphosphate => 2-(alpha-Hydroxyethyl)thiamine diphosphate. Pyruvate + Thiamin diphosphate <=> 2-(alpha-Hydroxyethyl)thiamine diphosphate + CO2 (R00014, EC 1.2.4.1). Catalysed by pyruvate dehydrogenase E1 component subunit alpha: pdhA (RPR59_07325); pyruvate dehydrogenase E1 component subunit beta: RPR59_07330.
Step 2: 2-(alpha-Hydroxyethyl)thiamine diphosphate + Enzyme N6-(lipoyl)lysine <=> [Dihydrolipoyllysine-residue acetyltransferase] S-acetyldihydrolipoyllysine + Thiamin diphosphate (R03270, EC 1.2.4.1). Catalysed by pyruvate dehydrogenase E1 component subunit alpha: pdhA; pyruvate dehydrogenase E1 component subunit beta: RPR59_07330.
Step 3: [Dihydrolipoyllysine-residue acetyltransferase] S-acetyldihydrolipoyllysine => Acetyl-CoA + Enzyme N6-(dihydrolipoyl)lysine. Acetyl-CoA + Enzyme N6-(dihydrolipoyl)lysine <=> CoA + [Dihydrolipoyllysine-residue acetyltransferase] S-acetyldihydrolipoyllysine (R02569, EC 2.3.1.12). Catalysed by pyruvate dehydrogenase E2 component (dihydrolipoyllysine-residue acetyltransferase): RPR59_06260.
  Alternative to steps 1-3: Pyruvate => Acetyl-CoA. Pyruvate + CoA + NAD+ <=> Acetyl-CoA + CO2 + NADH + H+ (R00209, EC 1.2.1.104). Catalysed by pyruvate dehydrogenase E1 component subunit alpha: pdhA; pyruvate dehydrogenase E1 component subunit beta: RPR59_07330; dihydrolipoyl dehydrogenase: lpdA (RPR59_03990), lpdA (RPR59_06280); pyruvate dehydrogenase E2 component (dihydrolipoyllysine-residue acetyltransferase): RPR59_06260.
Step 4: Enzyme N6-(dihydrolipoyl)lysine <=> Enzyme N6-(lipoyl)lysine. Enzyme N6-(dihydrolipoyl)lysine + NAD+ <=> Enzyme N6-(lipoyl)lysine + NADH + H+ (R07618, EC 1.8.1.4). Catalysed by dihydrolipoyl dehydrogenase: lpdA.

[Reaction sequence 2]
Step 1: Octanoyl-[acp] => [Lipoyl-carrier protein E2]-N6-octanoyl-L-lysine. Octanoyl-[acp] + Lipoyl-carrier protein E2 <=> [Lipoyl-carrier protein E2]-N6-octanoyl-L-lysine + Acyl-carrier protein (R12427, EC 2.3.1.181). Catalysed by lipoyl(octanoyl) transferase: lipB (RPR59_12325).
Step 2: [Lipoyl-carrier protein E2]-N6-octanoyl-L-lysine => Enzyme N6-(dihydrolipoyl)lysine. [Lipoyl-carrier protein E2]-N6-octanoyl-L-lysine + [Fe-S] cluster scaffold protein carrying a [4Fe-4S]2+ cluster + 2 S-Adenosyl-L-methionine + 2 Reduced [2Fe-2S] ferredoxin + 8 H+ <=> Enzyme N6-(dihydrolipoyl)lysine + [Fe-S] cluster scaffold protein + 2 Hydrogen sulfide + 4 Fe2+ + 2 L-Methionine + 2 5'-Deoxyadenosine + 2 Oxidized [2Fe-2S] ferredoxin (R12423, EC 2.8.1.8). Catalysed by lipoyl synthase: lipA (RPR59_08665).
Step 3: From the substrate of step 1: Octanoyl-[acp] => [Glycine cleavage system H]-N6-octanoyl-L-lysine. Octanoyl-[acp] + Glycine cleavage system H <=> [Glycine cleavage system H]-N6-octanoyl-L-lysine + Acyl-carrier protein (R12428, EC 2.3.1.181). Catalysed by lipoyl(octanoyl) transferase: lipB.
Step 4: [Glycine cleavage system H]-N6-octanoyl-L-lysine => Dihydrolipoylprotein. [Glycine cleavage system H]-N6-octanoyl-L-lysine + [Fe-S] cluster scaffold protein carrying a [4Fe-4S]2+ cluster + 2 S-Adenosyl-L-methionine + 2 Reduced [2Fe-2S] ferredoxin + 8 H+ <=> Dihydrolipoylprotein + [Fe-S] cluster scaffold protein + 2 Hydrogen sulfide + 4 Fe2+ + 2 L-Methionine + 2 5'-Deoxyadenosine + 2 Oxidized [2Fe-2S] ferredoxin (R12424, EC 2.8.1.8). Catalysed by lipoyl synthase: lipA.

[Reaction sequence 3]
Step 1: Glycine + Lipoylprotein <=> [Protein]-S8-aminomethyldihydrolipoyllysine + CO2 (R03425, EC 1.4.4.2). Catalysed by glycine cleavage system P protein (glycine dehydrogenase) subunit 1: gcvPA (RPR59_12830).
Step 2: [Protein]-S8-aminomethyldihydrolipoyllysine + Tetrahydrofolate <=> Dihydrolipoylprotein + 5,10-Methylenetetrahydrofolate + Ammonia (R04125, EC 2.1.2.10). Catalysed by glycine cleavage system T protein (aminomethyltransferase): gcvT (RPR59_12840).
Step 3: Dihydrolipoylprotein <=> Lipoylprotein. Dihydrolipoylprotein + NAD+ <=> Lipoylprotein + NADH + H+ (R03815, EC 1.8.1.4). Catalysed by dihydrolipoyl dehydrogenase: lpdA.
Step 4: From the substrate of step 2: Glycine + Tetrahydrofolate => Ammonia + 5,10-Methylenetetrahydrofolate. Glycine + Tetrahydrofolate + NAD+ <=> 5,10-Methylenetetrahydrofolate + Ammonia + CO2 + NADH + H+ (R01221, EC 1.4.1.27). Catalysed by glycine cleavage system P protein (glycine dehydrogenase) subunit 1: gcvPA; dihydrolipoyl dehydrogenase: lpdA; glycine cleavage system T protein (aminomethyltransferase): gcvT; glycine cleavage system H protein: gcvH (RPR59_12835).

[Further reactions]
  [Dihydrolipoyllysine-residue succinyltransferase] S-glutaryldihydrolipoyllysine => Enzyme N6-(dihydrolipoyl)lysine + Glutaryl-CoA. Glutaryl-CoA + Enzyme N6-(dihydrolipoyl)lysine <=> CoA + [Dihydrolipoyllysine-residue succinyltransferase] S-glutaryldihydrolipoyllysine (R02571, EC 2.3.1.61). Catalysed by 2-oxoglutarate dehydrogenase E2 component (dihydrolipoamide succinyltransferase): odhB (RPR59_03995).
  [Dihydrolipoyllysine-residue succinyltransferase] S-succinyldihydrolipoyllysine => Succinyl-CoA + Enzyme N6-(dihydrolipoyl)lysine. Succinyl-CoA + Enzyme N6-(dihydrolipoyl)lysine <=> CoA + [Dihydrolipoyllysine-residue succinyltransferase] S-succinyldihydrolipoyllysine (R02570, EC 2.3.1.61). Catalysed by 2-oxoglutarate dehydrogenase E2 component (dihydrolipoamide succinyltransferase): odhB.

Name of this pathway: Lipoic acid metabolism - Stakelama saccharophila
KEGG pathway ssaa00785
Class: Metabolism > Metabolism of cofactors and vitamins

[Modules complete in this genome]
  Pyruvate oxidation, pyruvate => acetyl-CoA (M00307)
  Lipoic acid biosynthesis, plants and bacteria, octanoyl-ACP => dihydrolipoyl-E2/H (M00881)
